Serine biosynthesis in Streptomyces griseus sub griseus NBRC 13350

Genome GCF_000010605.1 (Actinomycetota); 4 of 4 orthologous groups present.

- SerA, Phosphoglycerate dehydrogenase (COG0111; EC 1.1.1.95): SGR_RS01015 (WP_003964093.1, 351 aa), SGR_RS01325 (WP_003964151.1, 345 aa), SGR_RS09820 (WP_003966070.1, 530 aa), SGR_RS09845 (WP_012378916.1, 315 aa), SGR_RS13670 (WP_003966897.1, 337 aa), SGR_RS16040 (WP_012379750.1, 530 aa), SGR_RS17630 (WP_012379980.1, 327 aa), SGR_RS23465 (WP_003968956.1, 337 aa), SGR_RS33780 (WP_012382195.1, 319 aa)
- SerC, Phosphoserine aminotransferase (COG1932; EC 2.6.1.52): SGR_RS15380 (WP_012379655.1, 372 aa)
- SerB, Phosphoserine phosphatase (COG0560; EC 3.1.3.3): SGR_RS16450 (WP_012379811.1, 281 aa), SGR_RS20625 (WP_012380391.1, 319 aa), SGR_RS28365 (WP_003969993.1, 431 aa)
- GlyA, Glycine/serine hydroxymethyltransferase (COG0112; EC 2.1.2.1): SGR_RS10065 (WP_003966122.1, 419 aa), SGR_RS10675 (WP_012379024.1, 426 aa), SGR_RS12785 (WP_003966724.1, 448 aa)
